Selenocysteinyl-tRNA(Sec) biosynthesis in Devosia limi DSM 17137

Class: Aminoacyl-tRNA biosynthesis. Proteins placed by automatic annotation (unreviewed entries).

Sub-pathway: L-seryl-tRNA(Sec) from L-serine and tRNA(Sec)
Step 1 of 1: serine--tRNA ligase (EC 6.1.1.11). Genes: serS (VW29_13815, A0A0F5LQ89)
  tRNA(Sec) + L-serine + ATP = L-seryl-tRNA(Sec) + AMP + diphosphate + H(+) [RHEA:42580]
  tRNA(Ser) + L-serine + ATP = L-seryl-tRNA(Ser) + AMP + diphosphate + H(+) [RHEA:12292]
